# Protein biosynthesis > ribosome biogenesis > large ribosomal subunit (LSU) > LSU processome > pre-60S ribosomal subunit nuclear assembly > assembly factor (NOP16)

Organism: Aegilops tauschii
Source: MapMan bin assignment (PLAZA 5.0)

Genes assigned to this bin (1):
- AET1Gv20571800

Identifier: 17.1.2.2.1.6
Parent bin: Protein biosynthesis > ribosome biogenesis > large ribosomal subunit (LSU) > LSU processome > pre-60S ribosomal subunit nuclear assembly
